NAD de novo biosynthesis I (from aspartate)

Organism: Rosa chinensis
Source: RchinensisCyc enzyme list, placed on PMN pathways by enzyme name (computationally predicted pathway/genome database)

Reaction steps:
1. L-aspartate + dioxygen => H+ + 2-iminosuccinate + hydrogen peroxide (EC 1.4.3.16; L-ASPARTATE-OXID-RXN)
   enzyme: L-aspartate oxidase, encoded by RcHm_v2.0_Chr2g0171691
2. 2-iminosuccinate + glycerone phosphate => quinolinate + 2 H2O + phosphate (EC 2.5.1.72; QUINOLINATE-SYNTHA-RXN)
   enzyme: quinolinate synthase, encoded by RcHm_v2.0_Chr5g0014091, RcHm_v2.0_Chr7g0192351
3. 5-phospho-α-D-ribose 1-diphosphate + quinolinate + 2 H+ => β-nicotinate D-ribonucleotide + diphosphate + CO2 (EC 2.4.2.19; QUINOPRIBOTRANS-RXN)
   enzyme: quinolinate phosphoribosyltransferase (decarboxylating), encoded by RcHm_v2.0_Chr2g0157601, RcHm_v2.0_Chr4g0441121
4. β-nicotinate D-ribonucleotide + ATP + H+ => nicotinate adenine dinucleotide + diphosphate (EC 2.7.7.18; NICONUCADENYLYLTRAN-RXN)
   enzyme: nicotinate-mononucleotide adenylyltransferase, encoded by RcHm_v2.0_Chr5g0018651, RcHm_v2.0_Chr7g0241681
5. ammonium + ATP + nicotinate adenine dinucleotide => H+ + AMP + diphosphate + NAD+ (EC 6.3.1.5; NAD-SYNTH-NH3-RXN)
   no enzyme is linked to this step in the database
6. ATP + nicotinate adenine dinucleotide + L-glutamine + H2O => H+ + L-glutamate + AMP + diphosphate + NAD+ (EC 6.3.5.1; NAD-SYNTH-GLN-RXN)
   enzyme: NAD+ synthetase, glutamine dependent, encoded by RcHm_v2.0_Chr7g0186311
   follows step 4

Genes (8): RcHm_v2.0_Chr2g0171691, RcHm_v2.0_Chr5g0014091, RcHm_v2.0_Chr7g0192351, RcHm_v2.0_Chr2g0157601, RcHm_v2.0_Chr4g0441121, RcHm_v2.0_Chr5g0018651, RcHm_v2.0_Chr7g0241681, RcHm_v2.0_Chr7g0186311

Identifier: PYRIDNUCSYN-PWY
Synonyms: nicotinamide adenine dinucleotide biosynthesis
Pathway class: NAD Biosynthesis
Evidence in the reference record: experimental

Summary (from the reference record of this pathway):
General background Nicotinamide adenine dinucleotide (NAD) and its phosphorylated derivative, nicotinamide adenine dinucleotide phosphate (NADP) are two of the most important coenzymes in redox reactions in the cell. Generally, NAD is involved in catabolic reactions, while NADP is involved in anabolic reactions. Because of the positive charge on the nitrogen atom in the nicotinamide ring, the oxidized forms of these compounds are often depicted as NAD+ and NADP+, respectively. Most oxidation reactions in cells are accomplished by the removal of hydrogen atoms. In reactions where NAD or NADP participate, two hydrogen atoms are typically removed from the substrate. During the reduction of NAD+ (or NADP+) the molecule acquires two electrons and one proton, while the second proton is released into the medium. Thus a typical reaction involving NAD is in the form: NAD+ + 2H -> NADH + H+ Additional roles for NAD in the cell have been suggested, including involvement in transcriptional regulation, longevity, and age-associated diseases. In yeast, it has been shown that NAD affects longevity and transcriptional silencing through the regulation of the Sir2p family of NAD-dependent deacetylases [PMID 12648681, 14724176]. NAD is synthesized via two major pathway families in both prokaryotic and eukaryotic systems; the de novo pathway, and the salvage pathway. About this pathway As a general rule, most prokaryotes utilize the aspartate de novo pathway, in which the nicotinate moiety of NAD is synthesized from aspartate [PMID 11153263], while in eukaryotes, the de novo pathway starts with tryptophan [PMID 12062417] (NAD de novo biosynthesis II (from tryptophan)). The first attempt to elucidate a procaryotic pathway to NAD was reported by Ortega and Brown in 1960 [PMID 13731310]. They implicated (incorrectly) glycerol and a dicarboxylic acid as precursors in the synthesis of the pyridine ring of NAD in E. coli. Subsequent work by Chandler et al. [PMID 4321550] established that L-aspartate is the dicarboxylic acid precursor. Suzuki et al., in 1973, established that the three carbon precursor is dihydroxyacetone phosphate (DHAP) and not glycerol [PMID 4351074]. In addition, Andreoli et al demonstrated that quinolinate was a key intermediate in this pathway [PMID 14013029]. Eventually it became clear that quinolinate is indeed a precursor, not only in this pathway, but in all known NAD biosynthetic pathways. In plants: In plants current evidence strongly supports the NAD biosynthetic route from L-aspartate. However, the finding of gene homologs encoding enzymes of the early steps in the kynurenine pathway (NAD de novo biosynthesis II (from tryptophan) in the genome sequence of rice (Oryza sativa) does not rule out this pathway in monocotyledones and remains to be further investigated [PMID 16698895] [PMID 14977569]. The genome of the dicotyledonous plant Arabidopsis thaliana contains homologs to all genes that encode enzymatic steps in the corresponding bacterial pathway (this pathway). Many of those homologous sequences are found in cDNA databases [PMID 14593172] which indicates their transcription and functional role as protein encoding genes. The first reaction is the conversion of L-aspartate to iminoaspartate catalyzed by the L-aspartate oxidase (AO). This enzyme has been partially purified from cotton [PMID 6338879]. The cDNA has also been isolated from Arabidopsis thaliana and its molecular function confirmed through functional complementation of L-aspartate oxidase deficient E. coli mutants (nadB-) [PMID 16698895]. It should be pointed out that the catalyzed reaction differs from the enzyme of the same name, assigned to EC 1.4.3.16, which deaminates L-aspartate forming oxaloacetate and NH3. Comparable to the L-aspartate oxidase of Arabidopsis thaliana the quinolinate synthase (QS) of this plant has been identified using a genomic approach. It could be demonstrated that the recombinant protein complemented quinolinate synthase deficient E. coli mutants (nadA-) as well as the embryo-lethal phenotype of the homozygous allele in Arabidopsis [PMID 16698895]. The third reaction in the early steps of NAD biosynthesis from L-aspartate is catalyzed by quinolinate phosphoribosyltransferase (QPRtase) which has been isolated and characterized from different plants [PMID 4422841] [PMID 11198422] [PMID 16698895]. The enzyme catalyzes the formation of nicotinate mononucleotide (NaMN) the first intermediate that is also a component of the NAD recycling cycle [PMID 16714307]. The activity of the last two enzymes of the pathway, nicotinic-acid mononucleotide adenylyltransferase (NaMN-AT) and NAD synthase (NAD-S) has been determined in tobacco. For Arabidopsis thaliana those enzymes have been shown to exist as homologs in the genome, each of them encoded by a single gene [PMID 16698895] [PMID 14977569] but their biochemical function remains to be confirmed.
